Pentose phosphate pathway in Chitinibacter fontanus

Class: Carbohydrate degradation. Proteins placed by automatic annotation (unreviewed entries).

Sub-pathway: D-ribose 5-phosphate from D-ribulose 5-phosphate (non-oxidative stage)
Step 1 of 1: ribose-5-phosphate isomerase (EC 5.3.1.6). Genes: rpiA (HZU75_10255, A0A7D5VAL3)
  aldehydo-D-ribose 5-phosphate = D-ribulose 5-phosphate [RHEA:14657]

Sub-pathway: D-glyceraldehyde 3-phosphate and beta-D-fructose 6-phosphate from D-ribose 5-phosphate and D-xylulose 5-phosphate (non-oxidative stage)
Step 2 of 3: transaldolase (EC 2.2.1.2). Genes: tal (HZU75_05465, A0A7D5V8X3)
  D-sedoheptulose 7-phosphate + D-glyceraldehyde 3-phosphate = D-erythrose 4-phosphate + beta-D-fructose 6-phosphate [RHEA:17053]

Sub-pathway: D-ribulose 5-phosphate from D-glucose 6-phosphate (oxidative stage)
Step 1 of 3: glucose-6-phosphate dehydrogenase (NADP(+)) (EC 1.1.1.49); glucose-6-phosphate dehydrogenase [NAD(P)(+)] (EC 1.1.1.363). Genes: zwf (HZU75_03650, A0A7D5V860)
  D-glucose 6-phosphate + NADP(+) = 6-phospho-D-glucono-1,5-lactone + NADPH + H(+) [RHEA:15841]
Step 2 of 3: 6-phosphogluconolactonase (EC 3.1.1.31). Genes: pgl (HZU75_03655, A0A7D5V8K3)
  6-phospho-D-glucono-1,5-lactone + H2O = 6-phospho-D-gluconate + H(+) [RHEA:12556]

Not placed at a step:
Other members. Genes: gnd (HZU75_06710, A0A7D5ZDP7)
